Metabolic network seed_Opt85962_1 of Helicobacter pylori (strain ATCC 700392 / 26695) (Campylobacter pylori): one group of reactions.

- Methylthioadenosine methylthioribohydrolase (rxn01021): S-methyl-5'-thioadenosine + H2O <=> adenine + 5-(methylsulfanyl)-D-ribose [cytoplasm]

Group: Hydrolases: glycosylases (EC 3.2)
